Phospholipid biosynthesis in Sulfidibacter corallicola M133

Genome GCF_017498545.1 (Acidobacteriota); 7 of 8 orthologous groups present.

- PlsB, Glycerol-3-phosphate O-acyltransferase (COG2937; EC 2.3.1.15): J3U87_RS16745 (WP_237384200.1, 896 aa), J3U87_RS32815 (WP_237380068.1, 381 aa)
  sn-glycerol 3-phosphate + an acyl-CoA = a 1-acyl-sn-glycero-3-phosphate + CoA
- PlsC, 1-acyl-sn-glycerol-3-phosphate acyltransferase (COG0204; EC 2.3.1.51): J3U87_RS02225 (WP_237381393.1, 231 aa), J3U87_RS03405 (WP_237381625.1, 863 aa), J3U87_RS06710 (WP_237382264.1, 273 aa), J3U87_RS07840 (WP_237382483.1, 259 aa), J3U87_RS15600 (WP_237383980.1, 2602 aa), J3U87_RS21135 (WP_237377764.1, 237 aa), J3U87_RS27695 (WP_237379030.1, 191 aa)
  a 1-acyl-sn-glycero-3-phosphate + an acyl-CoA = a 1,2-diacyl-sn-glycero-3-phosphate + CoA
- Cls, Phosphatidylserine/phosphatidylglycerophosphate/cardiolipin synthase (COG1502; EC 2.7.8.8): J3U87_RS21810 (WP_237377894.1, 187 aa), J3U87_RS21820 (WP_272932516.1, 323 aa)
  a CDP-1,2-diacyl-sn-glycerol + L-serine = a 1,2-diacyl-sn-glycero-3-phospho-L-serine + CMP + H(+)
- Psd, Phosphatidylserine decarboxylase (COG0688; EC 4.1.1.65): J3U87_RS12145 (WP_237383305.1, 208 aa), J3U87_RS23345 (WP_237378191.1, 247 aa), J3U87_RS28065 (WP_237379102.1, 450 aa), J3U87_RS31430 (WP_237379763.1, 497 aa)
  a 1,2-diacyl-sn-glycero-3-phospho-L-serine + H(+) = a 1,2-diacyl-sn-glycero-3-phosphoethanolamine + CO2
- PgsA, Phosphatidylglycerophosphate synthase (COG0558; EC 2.7.8.5): J3U87_RS07935 (WP_237382502.1, 195 aa)
  a CDP-1,2-diacyl-sn-glycerol + sn-glycerol 3-phosphate = a 1,2-diacyl-sn-glycero-3-phospho-(1'-sn-glycero-3'-phosphate) + CMP + H(+)
- PgpA, Phosphatidylglycerophosphatase A (COG1267; EC 3.1.3.27): J3U87_RS16760 (WP_237384203.1, 175 aa)
  a 1,2-diacyl-sn-glycero-3-phospho-(1'-sn-glycero-3'-phosphate) + H2O = a 1,2-diacyl-sn-glycero-3-phospho-(1'-sn-glycerol) + phosphate
- PgpB, Membrane-associated phospholipid phosphatase (COG0671; EC 3.1.3.27): J3U87_RS13300 (WP_237383533.1, 179 aa)
  a 1,2-diacyl-sn-glycero-3-phospho-(1'-sn-glycero-3'-phosphate) + H2O = a 1,2-diacyl-sn-glycero-3-phospho-(1'-sn-glycerol) + phosphate
Not found in this genome: CdsA (COG0575)
